Protein glycosylation in Saccharomyces cerevisiae RM11-1a

Class: Protein modification. Proteins placed by automatic annotation (unreviewed entries).

Member: UDP-N-acetylglucosamine--dolichyl-phosphate N-acetylglucosaminephosphotransferase (EC 2.7.8.15). Genes: SCRG_02727 (B3LMR9)
  a di-trans,poly-cis-dolichyl phosphate + UDP-N-acetyl-alpha-D-glucosamine = an N-acetyl-alpha-D-glucosaminyl-diphospho-di-trans,poly-cis-dolichol + UMP [RHEA:13289]
Member: chitobiosyldiphosphodolichol beta-mannosyltransferase (EC 2.4.1.142). Genes: SCRG_02856 (B3LN43)
  an N,N'-diacetylchitobiosyl-diphospho-di-trans,poly-cis-dolichol + GDP-alpha-D-mannose = a beta-D-Man-(1->4)-beta-D-GlcNAc-(1->4)-alpha-D-GlcNAc-diphospho-di-trans,poly-cis-dolichol + GDP + H(+) [RHEA:13865]
Member: dolichyl-phosphate-mannose--protein mannosyltransferase (EC 2.4.1.109). Genes: SCRG_00591 (B3LGY9), SCRG_00823 (B3LI38), SCRG_03794 (B3LQM3)
  a di-trans,poly-cis-dolichyl beta-D-mannosyl phosphate + L-seryl-[protein] = 3-O-(alpha-D-mannosyl)-L-seryl-[protein] + a di-trans,poly-cis-dolichyl phosphate + H(+) [RHEA:17377]
  a di-trans,poly-cis-dolichyl beta-D-mannosyl phosphate + L-threonyl-[protein] = 3-O-(alpha-D-mannosyl)-L-threonyl-[protein] + a di-trans,poly-cis-dolichyl phosphate + H(+) [RHEA:53396]
Member: dolichyl-phosphate beta-D-mannosyltransferase (EC 2.4.1.83). Genes: SCRG_02656 (B3LKE2)
  a di-trans,poly-cis-dolichyl phosphate + GDP-alpha-D-mannose = a di-trans,poly-cis-dolichyl beta-D-mannosyl phosphate + GDP [RHEA:21184]
Member: GDP-Man:Man1GlcNAc2-PP-dolichol alpha-1,3-mannosyltransferase (EC 2.4.1.132); GDP-Man:Man2GlcNAc2-PP-dolichol alpha-1,6-mannosyltransferase (EC 2.4.1.257). Genes: SCRG_01067 (B3LHD4)
  a beta-D-Man-(1->4)-beta-D-GlcNAc-(1->4)-alpha-D-GlcNAc-diphospho-di-trans,poly-cis-dolichol + GDP-alpha-D-mannose = an alpha-D-Man-(1->3)-beta-D-Man-(1->4)-beta-D-GlcNAc-(1->4)-alpha-D-GlcNAc-diphospho-di-trans,poly-cis-dolichol + GDP + H(+) [RHEA:29515]
  an alpha-D-Man-(1->3)-beta-D-Man-(1->4)-beta-D-GlcNAc-(1->4)-alpha-D-GlcNAc-diphospho-di-trans,poly-cis-dolichol + GDP-alpha-D-mannose = an alpha-D-Man-(1->3)-[alpha-D-Man-(1->6)]-beta-D-Man-(1->4)-beta-D-GlcNAc-(1->4)-alpha-D-GlcNAc-diphospho-di-trans,poly-cis-dolichol + GDP + H(+) [RHEA:29519]
Member: dolichyl-P-Man:Man5GlcNAc2-PP-dolichol alpha-1,3-mannosyltransferase (EC 2.4.1.258). Genes: SCRG_03041 (B3LNL4)
  an alpha-D-Man-(1->2)-alpha-D-Man-(1->2)-alpha-D-Man-(1->3)-[alpha-D-Man-(1->6)]-beta-D-Man-(1->4)-beta-D-GlcNAc-(1->4)-alpha-D-GlcNAc-diphospho-di-trans,poly-cis-dolichol + a di-trans,poly-cis-dolichyl beta-D-mannosyl phosphate = an alpha-D-Man-(1->2)-alpha-D-Man-(1->2)-alpha-D-Man-(1->3)-[alpha-D-Man-(1->3)-alpha-D-Man-(1->6)]-beta-D-Man-(1->4)-beta-D-GlcNAc-(1->4)-alpha-D-GlcNAc-diphospho-di-trans,poly-cis-dolichol + a di-trans,poly-cis-dolichyl phosphate + H(+) [RHEA:29527]
Member: dolichyl-P-Man:Man7GlcNAc2-PP-dolichol alpha-1,6-mannosyltransferase (EC 2.4.1.260). Genes: SCRG_03113 (B3LPL4)
  an alpha-D-Man-(1->2)-alpha-D-Man-(1->2)-alpha-D-Man-(1->3)-[alpha-D-Man-(1->2)-alpha-D-Man-(1->3)-alpha-D-Man-(1->6)]-beta-D-Man-(1->4)-beta-D-GlcNAc-(1->4)-alpha-D-GlcNAc-diphospho-di-trans,poly-cis-dolichol + a di-trans,poly-cis-dolichyl beta-D-mannosyl phosphate = an alpha-D-Man-(1->2)-alpha-D-Man-(1->2)-alpha-D-Man-(1->3)-[alpha-D-Man-(1->2)-alpha-D-Man-(1->3)-[alpha-D-Man-(1->6)]-alpha-D-Man-(1->6)]-beta-D-Man-(1->4)-beta-D-GlcNAc-(1->4)-alpha-D-GlcNAc-diphospho-di-trans,poly-cis-dolichol + a di-trans,poly-cis-dolichyl phosphate + H(+) [RHEA:29535]
Member: dolichyl-P-Glc:Glc2Man9GlcNAc2-PP-dolichol alpha-1,2-glucosyltransferase (EC 2.4.1.256). Genes: SCRG_00796 (B3LI12)
  an alpha-D-Glc-(1->3)-alpha-D-Glc-(1->3)-alpha-D-Man-(1->2)-alpha-D-Man-(1->2)-alpha-D-Man-(1->3)-[alpha-D-Man-(1->2)-alpha-D-Man-(1->3)-[alpha-D-Man-(1->2)-alpha-D-Man-(1->6)]-alpha-D-Man-(1->6)]-beta-D-Man-(1->4)-beta-D-GlcNAc-(1->4)-alpha-D-GlcNAc-diphospho-di-trans,poly-cis-dolichol + a di-trans,poly-cis-dolichyl beta-D-glucosyl phosphate = a alpha-D-Glc-(1->2)-alpha-D-Glc-(1->3)-alpha-D-Glc-(1->3)-alpha-D-Man-(1->2)-alpha-D-Man-(1->2)-alpha-D-Man-(1->3)-[alpha-D-Man-(1->2)-alpha-D-Man-(1->3)-[alpha-D-Man-(1->2)-alpha-D-Man-(1->6)]-alpha-D-Man-(1->6)]-beta-D-Man-(1->4)-beta-D-GlcNAc-(1->4)-alpha-D-GlcNAc-diphospho-di-trans,poly-cis-dolichol + a di-trans,poly-cis-dolichyl phosphate + H(+) [RHEA:29543]
Member: dolichyl-P-Glc:Glc1Man9GlcNAc2-PP-dolichol alpha-1,3-glucosyltransferase (EC 2.4.1.265). Genes: SCRG_01466 (B3LJB6)
  an alpha-D-Glc-(1->3)-alpha-D-Man-(1->2)-alpha-D-Man-(1->2)-alpha-D-Man-(1->3)-[alpha-D-Man-(1->2)-alpha-D-Man-(1->3)-[alpha-D-Man-(1->2)-alpha-D-Man-(1->6)]-alpha-D-Man-(1->6)]-beta-D-Man-(1->4)-beta-D-GlcNAc-(1->4)-alpha-D-GlcNAc-diphospho-di-trans,poly-cis-dolichol + a di-trans,poly-cis-dolichyl beta-D-glucosyl phosphate = an alpha-D-Glc-(1->3)-alpha-D-Glc-(1->3)-alpha-D-Man-(1->2)-alpha-D-Man-(1->2)-alpha-D-Man-(1->3)-[alpha-D-Man-(1->2)-alpha-D-Man-(1->3)-[alpha-D-Man-(1->2)-alpha-D-Man-(1->6)]-alpha-D-Man-(1->6)]-beta-D-Man-(1->4)-beta-D-GlcNAc-(1->4)-alpha-D-GlcNAc-diphospho-di-trans,poly-cis-dolichol + a di-trans,poly-cis-dolichyl phosphate + H(+) [RHEA:31307]
Member: ditrans,polycis-polyprenyl diphosphate synthase [(2E,6E)-farnesyl diphosphate specific] (EC 2.5.1.87). Genes: SCRG_00684 (B3LH75)
  n isopentenyl diphosphate + (2E,6E)-farnesyl diphosphate = a di-trans,poly-cis-polyprenyl diphosphate + n diphosphate [RHEA:53008]
Member: dolichyl-phosphate-mannose--protein mannosyltransferase (EC 2.4.1.109). Genes: SCRG_00223 (B3LFY9), SCRG_00590 (B3LGY8), SCRG_05657 (B3LUV7)
  a di-trans,poly-cis-dolichyl beta-D-mannosyl phosphate + L-threonyl-[protein] = 3-O-(alpha-D-mannosyl)-L-threonyl-[protein] + a di-trans,poly-cis-dolichyl phosphate + H(+) [RHEA:53396]
  a di-trans,poly-cis-dolichyl beta-D-mannosyl phosphate + L-seryl-[protein] = 3-O-(alpha-D-mannosyl)-L-seryl-[protein] + a di-trans,poly-cis-dolichyl phosphate + H(+) [RHEA:17377]
Member: polyprenal reductase (EC 1.3.1.94). Genes: SCRG_05227 (B3LTQ5)
  a di-trans,poly-cis-dolichal + NADP(+) = a di-trans,poly-cis-polyprenal + NADPH + H(+) [RHEA:80727]
Other members. Genes: SCRG_00975 (B3LII4), SCRG_01404 (B3LJ57), SCRG_01500 (B3LJE8), SCRG_02040 (B3LM37), SCRG_03345 (B3LP63), SCRG_03659 (B3LQ97), SCRG_04465 (B3LS10), SCRG_05274 (B3LTU9)
